Lipid IV(A) biosynthesis in Marinomonas ushuaiensis DSM 15871

Class: Glycolipid biosynthesis. Proteins placed by automatic annotation (unreviewed entries).

Sub-pathway: lipid IV(A) from (3R)-3-hydroxytetradecanoyl-[acyl-carrier-protein] and UDP-N-acetyl-alpha-D-glucosamine
Step 1 of 6: acyl-[acyl-carrier-protein]--UDP-N-acetylglucosamine O-acyltransferase (EC 2.3.1.129). Genes: lpxA (MUS1_14150, X7E6C7)
  a (3R)-hydroxyacyl-[ACP] + UDP-N-acetyl-alpha-D-glucosamine = a UDP-3-O-[(3R)-3-hydroxyacyl]-N-acetyl-alpha-D-glucosamine + holo-[ACP] [RHEA:67812]
Step 2 of 6: UDP-3-O-acyl-N-acetylglucosamine deacetylase (EC 3.5.1.108). Genes: lpxC (MUS1_15800, X7E5F9)
  a UDP-3-O-[(3R)-3-hydroxyacyl]-N-acetyl-alpha-D-glucosamine + H2O = a UDP-3-O-[(3R)-3-hydroxyacyl]-alpha-D-glucosamine + acetate [RHEA:67816]
Step 4 of 6: UDP-2,3-diacylglucosamine diphosphatase (EC 3.6.1.54). Genes: lpxH (MUS1_07190, X7E991)
  UDP-2-N,3-O-bis[(3R)-3-hydroxytetradecanoyl]-alpha-D-glucosamine + H2O = 2-N,3-O-bis[(3R)-3-hydroxytetradecanoyl]-alpha-D-glucosaminyl 1-phosphate + UMP + 2 H(+) [RHEA:25213]
Step 6 of 6: tetraacyldisaccharide 4'-kinase (EC 2.7.1.130). Genes: lpxK (MUS1_07100, X7E926)
  a lipid A disaccharide + ATP = a lipid IVA + ADP + H(+) [RHEA:67840]
